A KEGG organism pathway
Organism: Arthrobacter sp. PAMC25564 (Prokaryotes > Bacteria > Actinomycetota > Arthrobacter)
Projected from a reference pathway through KEGG orthologs, so not all of it need apply to this organism.

Genes:
E5206_10590: Rne/Rng family ribonuclease [K08300; EC 3.1.26.12]
E5206_17560: phosphopyruvate hydratase [K01689; EC 4.2.1.11]
E5206_16340: polyribonucleotide nucleotidyltransferase [K00962; EC 2.7.7.8]
E5206_06740: DEAD/DEAH box helicase [K05592; EC 5.6.2.7]
E5206_00265: ATP-dependent DNA helicase RecQ [K03654; EC 5.6.2.4]
E5206_18140: ATP-dependent DNA helicase RecQ [K03654; EC 5.6.2.4]
E5206_08815: transcription termination factor Rho [K03628]
E5206_16260: ribonuclease J [K12574; EC 3.1.-.-]
dnaK (E5206_04795): molecular chaperone DnaK [K04043]
groL (E5206_07435): chaperonin GroEL [K04077; EC 5.6.1.7]
groL (E5206_18870): chaperonin GroEL [K04077; EC 5.6.1.7]
E5206_06865: RNA degradosome polyphosphate kinase [K00937; EC 2.7.4.1]
ppk2 (E5206_10385): polyphosphate kinase 2 [K22468; EC 2.7.4.34]
E5206_03215: CCA tRNA nucleotidyltransferase [K00974; EC 2.7.7.72, 3.1.3.-, 3.1.4.-]

Name of this pathway: RNA degradation - Arthrobacter sp. PAMC25564
KEGG pathway artp03018
Class: Genetic Information Processing > Folding, sorting and degradation
